TEX12: predicted functional interactions
Reactome functional interaction network. Organism: Homo sapiens.

- TEX12 has a predicted functional interaction (classifier score) with FAM9C (0.89), SPATA22 (0.88).